One subsystem of AGORA2 Lachnospiraceae nov ERR2221278, a genome-scale metabolic model of Lachnospiraceae nov ERR2221278, version 2.01: 3 reactions and 1 gene.
Reactions are grouped by the subsystem they have in other AGORA2 strains.

- 4-Aminobutanal + H2O + NAD+ -> 4-Aminobutanoate + 2 H+ + NADH in the cytoplasm. Aminobutyraldehyde Dehydrogenase (EC 1.2.1.-, 1.2.1.19, 1.2.1.3), encoded by ERR2221278.contigs.RAST.CDS.4773.
- 4-Aminobutanal + H2O + NADP+ <-> 4-Aminobutanoate + 2 H+ + NADPH in the cytoplasm. 4-Aminobutyraldehyde:nad[c]+ oxidoreductase (EC 1.2.1.3), encoded by ERR2221278.contigs.RAST.CDS.4773.
- beta-Aminopropion aldehyde + H2O + NAD+ -> beta-alanine + 2 H+ + NADH in the cytoplasm. Beta-Aminopropion Aldehyde:NAD+ Oxidoreductase, encoded by ERR2221278.contigs.RAST.CDS.4773.

Subsystem: Beta-alanine metabolism